Organism: Sphingomonas turrisvirgatae. Proteins placed by automatic annotation (unreviewed entries).

Other members. Genes: efp (BFL28_00780, A0A1E3LXS5)

Pathway: polypeptide chain elongation (protein biosynthesis) in Sphingomonas turrisvirgatae.
